Pathway: Hormone signaling - Embiotoca jacksoni (black perch)
KEGG pathway eja04081
Organism: Embiotoca jacksoni (black perch) (Eukaryotes > Animals > Fishes > other Teleostei)
Projected from a reference pathway through KEGG orthologs, so not all of it need apply to this organism.
Class: Environmental Information Processing > Signaling molecules and interaction

Interactions and regulation (reference wiring, genes placed by orthology):
- trh activates trhr2 group (trhr2, trhra, trhrb, 138193025 [TRHR]).
- trhr2 group activates gna11b group (gna11b, gnb1a, gnb1b, gnb2, gnb5a, gng3, gng5, gng8, gng10, gng12a, gng13b, gngt1, gngt2b, 138210566 [GNAQ], 138198767 [GNA11], 138213366 [GNB5], 138195540 [GNG4], 138192353 [GNG5], 138200149 [GNG7], 138198088 [GNG12], 138209007 [GNG13]).
- gna11b group activates plcb2 group (plcb2, plcb1l, plcb3, 138195106 [PLCB], 138203578 [PLCB]).
- 138192088 [NPPA] activates npr1a/138197589 [NPR1] and npr3.
- npr1a/138197589 [NPR1] activates 3',5'-Cyclic GMP.
- 3',5'-Cyclic GMP activates prkg2/138204561 [PRKG1]/138213514 [PRKG2].
- npr3 activates gnai3 group (gnai3, gnao1a, gnao1b, gnb1a, gnb1b, gnb2, gnb5a, gng3, gng5, gng8, gng10, gng12a, gng13b, gngt1, gngt2b, 138213366 [GNB5], 138195540 [GNG4], 138192353 [GNG5], 138200149 [GNG7], 138198088 [GNG12], 138209007 [GNG13]).
- gnai3 group inhibits adcy2a group (adcy2a, adcy2b, adcy3b, adcy3a, adcy5, adcy6a, adcy7, adcy8, adcy9a, 138200357 [ADCY1], 138202993 [ADCY1], 138193075 [ADCY6], 138203423 [ADCY8], 138198013 [ADCY9]).
- adcy2a group activates 3',5'-Cyclic AMP.
- 3',5'-Cyclic AMP activates prkacaa group (prkacaa, prkacba, prkacbb, 138209658 [PKA]).
- Urodilatin activates npr3 and npr1a/138197589 [NPR1].
- ghrh activates ghrhrl.
- ghrhrl activates gnas group (gnas, gnb1a, gnb1b, gnb2, gnb5a, gng3, gng5, gng8, gng10, gng12a, gng13b, gngt1, gngt2b, 138196930 [GNAS], 138213366 [GNB5], 138195540 [GNG4], 138192353 [GNG5], 138200149 [GNG7], 138198088 [GNG12], 138209007 [GNG13]).
- gnas group activates adcy2a group.
- sst5 group (sst5, sst1.1, sst1.2, 138202920 [SST]) activates sstr1a group (sstr1a, sstr3a, sst3b, 138201856 [SSTR2]).
- sstr1a group activates gnai3 group.
- gnrh2 activates 138213377 [GNRHR]/138214776 [GNRHR]/138214933 [GNRHR].
- 138213377 [GNRHR]/138214776 [GNRHR]/138214933 [GNRHR] activates gna11b group and gnas group.
- crhb group (crhb, ucn1, ucn3l, 138193972 [CRH], 138199453 [UCN2_3]) activates crhr1/crhr2/138204646 [CRHR1].
- crhr1/crhr2/138204646 [CRHR1] activates gna11b group, gnai3 group and gnas group.
- nppal/nppcl/nppc activates npr2/138198551 [NPR2]/138214149 [NPR2] and npr3.
- npr2/138198551 [NPR2]/138214149 [NPR2] activates 3',5'-Cyclic GMP.
- L-Noradrenaline/L-Adrenaline activates adra1aa group (adra1aa, adra1ab, adra1d, 138196041 [ADRA1B], 138211180 [ADRA1B]), adra2a group (adra2a, adra2b, 138194984 [ADRA2A], 138208733 [ADRA2B], 138210669 [ADRA2C]) and adrb1 group (adrb1, adrb2a, adrb3a, 138196248 [ADRB2]).
- adrb1 group activates gnas group and gnai3 group.
- adra2a group activates gnai3 group.
- adra1aa group activates gna11b group.
- hcrt activates hcrtr2.
- hcrtr2 activates gna11b group and gnas group.
- prlh2 activates prlhr2a/prlh2r/138196932 [PRLHR].
- prlhr2a/prlh2r/138196932 [PRLHR] activates gna11b group and gnai3 group.
- agt activates agtr1b and agtr2.
- agtr2 activates gnai3 group.
- gnai3 group activates nos1.
- agtr1b activates gna11b group.
- hamp group (hamp, 138192659 [HAMP], 138192668 [HAMP], 138192674 [HAMP], 138192681 [HAMP], 138192702 [HAMP]) inhibits slc40a1/138192345 [SLC40A1].
- Dopamine activates drd1b group (drd1b, drd1a, 138209549 [DRD1], 138215187 [DRD5]), drd2l group (drd2l, drd2a, drd3, drd4b, drd4-rs, drd4a, 138192603 [DRD3]) and the complex of drd1b/drd1a/138209549 [DRD1] + drd2l/drd2a.
- drd2l group activates gnai3 group.
- drd1b group activates gnas group.
- drd1b/drd1a/138209549 [DRD1] activates gna11b group.
- drd1b/drd1a/138209549 [DRD1] binds drd2l/drd2a.
- oxt activates oxtrb/oxtra.
- oxtrb/oxtra activates gna11b group.
- avp activates avpr1aa/138213402 [AVPR1A] and avpr2b.1/138192999 [AVPR2]/138201242 [AVPR2].
- avpr2b.1/138192999 [AVPR2]/138201242 [AVPR2] activates gna11b group.
- avpr1aa/138213402 [AVPR1A] activates gnas group.
- mchr1b/mchr1a/mchr2b activates gna11b group and gnai3 group.
- igf3/igf1/igf2b activates igf1ra/138213361 [IGF1R].
- igf1ra/138213361 [IGF1R] activates irs2b.
- irs2b activates pik3cd group (pik3cd, pik3cb, pik3r3b, pik3r2, pik3r1, 138192213 [PIK3CA_B_D], 138200407 [PIK3CA_B_D], 138215283 [PIK3CA_B_D], 138194702 [PIK3R1_2_3], 138200542 [PIK3R1_2_3], 138207343 [PIK3R1_2_3]).
- ins/insb activates insrb/insra.
- insrb/insra activates irs2b.
- gcgb/138199157 [GCG] activates gcgrb/gcgra/138201829 [GCGR].
- gcgrb/gcgra/138201829 [GCGR] activates gnas group and gna11b group.
- pdyn activates oprd1b group (oprd1b, oprd1a, oprk1, oprm1, oprl1, 138204378 [OPRK1]).
- oprd1b group activates gna11b group and gnai3 group.
- tshba/cga/138208011 [TSHB] activates tshr/138210056 [TSHR].
- tshr/138210056 [TSHR] activates gnas group and gna11b group.
- smtla/gh1 activates ghra/138205189 [GHR].
- ghra/138205189 [GHR] activates jak2b/jak2a.
- jak2b/jak2a activates 138209756 [STAT5B].
- beta-Endorphin activates oprd1b group.
- 138202703 [IAPP] activates calcr/138199373 [RAMP3].
- calcr/138199373 [RAMP3] activates gnas group.
- epoa activates epor.
- epor activates jak2b/jak2a.
- ghsra activates gnas group and gna11b group.
- cga activates fshr.
- fshr activates gnas group.
- 3',5'-Cyclic AMP activates rapgef3/rapgef4a/138202803 [RAPGEF4].
- cga/138195076 [LHB] activates lhcgr/138195470 [LHCGR].
- lhcgr/138195470 [LHCGR] activates gnas group and gna11b group.
- alpha-Melanotropin/beta-Melanotropin/gamma-Melanotropin activates mc2r/mc4r.
- mc2r/mc4r activates gnas group, gnai3 group and gna11b group.
- Corticotropin activates mc2r/mc4r.
- 138199973 [GUCA2] activates gucy2ca/gucy2cb.
- gucy2ca/gucy2cb activates 3',5'-Cyclic GMP.
- ccka/cckb/138192424 [CCK] activates cckbrb/cckbra/cckar.
- cckbrb/cckbra/cckar activates gna11b group and gna13b group (gna13b, gnb1a, gnb1b, gnb2, gnb5a, gng3, gng5, gng8, gng10, gng12a, gng13b, gngt1, gngt2b, 138209143 [GNA12], 138204743 [GNA13], 138213366 [GNB5], 138195540 [GNG4], 138192353 [GNG5], 138200149 [GNG7], 138198088 [GNG12], 138209007 [GNG13]).
- gna13b group activates rhoab group (rhoab, rhoca, 138192629 [RHOA], 138192827 [RHOA], 138194126 [RHOA]).
- 138202442 [PRL] activates prlra.
- prlra activates jak2b/jak2a.
- jak2b/jak2a activates stat3/138209756 [STAT5B].
- Triiodothyronine activates thrb/138215262 [THRA].
- vip activates ghrhrb group (ghrhrb, ghrhra, vipr1b, 138204657 [VIPR1], 138207399 [VIPR1]).
- ghrhrb group activates gnas group, gnai3 group and gna11b group.
- calca/138206116 [CALC] activates calcr.
- calcr activates gnas group, gnai3 group and gna11b group.
- Triiodothyronine activates itgav/itgb3a/138201935 [ITGB3].
- itgav/itgb3a/138201935 [ITGB3] activates plcb2 group and src/138197295 [SRC].
- Thyroxine activates itgav/itgb3a/138201935 [ITGB3].
- Calcitonin gene-related peptide 1/Calcitonin gene-related peptide 2 activates calcr.
- Estradiol-17beta activates esr1/esr2a/138205133 [ESR2] and gper1.
- gper1 activates gnas group.
- esr1/esr2a/138205133 [ESR2] activates src/138197295 [SRC].
- src/138197295 [SRC] activates pik3cd group.
- smad1/smad5/smad9 activates smad4a group (smad4a, smad10a, 138191784 [SMAD4], 138214877 [SMAD4]).
- pth3r/pth1r activates gna11b group and gnas group.
- lepb activates lepr.
- lepr activates jak2b/jak2a.
- thpo activates mpl.
- mpl activates jak2b/jak2a.
- adipor1a/138202720 [ADIPOR] activates appl1.
- appl1 activates stk11.

Genes:
- 138192213: phosphatidylinositol 4,5-bisphosphate 3-kinase catalytic subunit alpha isoform [K00922; EC 2.7.1.153]
- pik3cd (138192793): (RefSeq) phosphatidylinositol 4,5-bisphosphate 3-kinase catalytic subunit delta isoform [K00922; EC 2.7.1.153]
- pik3cb (138197029): (RefSeq) phosphatidylinositol 4,5-bisphosphate 3-kinase catalytic subunit beta isoform [K00922; EC 2.7.1.153]
- 138200407: phosphatidylinositol 4,5-bisphosphate 3-kinase catalytic subunit alpha isoform-like [K00922; EC 2.7.1.153]
- 138215283: phosphatidylinositol 4,5-bisphosphate 3-kinase catalytic subunit alpha isoform-like isoform X1 [K00922; EC 2.7.1.153]
- dio1 (138198709): (RefSeq) type I iodothyronine deiodinase [K01562; EC 1.21.99.4]
- 138194702: phosphoinositide-3-kinase regulatory subunit alpha/beta/delta [K02649]
- pik3r3b (138200334): phosphoinositide-3-kinase regulatory subunit alpha/beta/delta [K02649]
- 138200542: phosphoinositide-3-kinase regulatory subunit alpha/beta/delta [K02649]
- pik3r2 (138202775): phosphoinositide-3-kinase regulatory subunit alpha/beta/delta [K02649]
- pik3r1 (138204876): phosphoinositide-3-kinase regulatory subunit alpha/beta/delta [K02649]
- 138207343: phosphoinositide-3-kinase regulatory subunit alpha/beta/delta [K02649]
- adra1aa (138191898): adrenergic receptor alpha-1A [K04135]
- adra1ab (138204259): adrenergic receptor alpha-1A [K04135]
- 138196041: alpha-1A adrenergic receptor-like isoform X1 [K04136]
- 138211180: alpha-1A adrenergic receptor-like isoform X1 [K04136]
- adra1d (138209522): adrenergic receptor alpha-1D [K04137]
- 138194984: adrenergic receptor alpha-2A [K04138]
- adra2a (138208816): adrenergic receptor alpha-2A [K04138]
- 138208733: adrenergic receptor alpha-2B [K04139]
- adra2b (138216006): adrenergic receptor alpha-2B [K04139]
- 138210669: alpha-2 adrenergic receptor [K04140]
- adrb1 (138201945): adrenergic receptor beta-1 [K04141]
- 138196248: adrenergic receptor beta-2 [K04142]
- adrb2a (138211668): adrenergic receptor beta-2 [K04142]
- adrb3a (138191892): adrenergic receptor beta-3 [K04143]
- drd1b (138196221): dopamine receptor D1 [K04144]
- 138209549: dopamine receptor D1 [K04144]
- drd1a (138211244): dopamine receptor D1 [K04144]
- drd2l (138193380): dopamine receptor D2 [K04145]
- drd2a (138197325): dopamine receptor D2 [K04145]
- 138192603: dopamine receptor D3 [K04146]
- drd3 (138204279): dopamine receptor D3 [K04146]
- drd4b (138192307): dopamine receptor D4 [K04147]
- drd4-rs (138195794): dopamine receptor D4 [K04147]
- drd4a (138206251): dopamine receptor D4 [K04147]
- agtr1b (138204314): angiotensin II receptor type 1 [K04166]
- agtr2 (138211735): angiotensin II receptor type 2 [K04167]
- cckbrb (138200979): cholecystokinin A receptor [K04194]
- cckbra (138208445): cholecystokinin A receptor [K04194]
- cckar (138210571): cholecystokinin A receptor [K04194]
- mc2r (138193838): melanocortin 2 receptor [K04200]
- mc4r (138204231): melanocortin 4 receptor [K04202]
- oprd1b (138194408): delta-type opioid receptor [K04213]
- oprd1a (138214636): delta-type opioid receptor [K04213]
- oprk1 (138203112): kappa-type opioid receptor [K04214]
- 138204378: kappa-type opioid receptor [K04214]
- oprm1 (138195220): mu-type opioid receptor [K04215]
- oprl1 (138193592): nociceptin receptor [K04216]
- sstr1a (138205013): somatostatin receptor 1 [K04217]
- 138201856: somatostatin receptor type 2 [K04218]
- sstr3a (138207974): somatostatin receptor 3 [K04219]
- sst3b (138208915): somatostatin receptor 3 [K04219]
- avpr1aa (138206463): arginine vasopressin receptor 1A [K04226]
- 138213402: arginine vasopressin receptor 1A [K04226]
- 138192999: vasopressin V2 receptor-like [K04228]
- 138201242: vasopressin V2 receptor-like [K04228]
- avpr2b.1 (138206566): oxytocin receptor [K04228]
- oxtrb (138195312): oxytocin receptor [K04229]
- oxtra (138200913): oxytocin receptor [K04229]
- hcrtr2 (138195436): hypocretin (orexin) receptor 2 [K04239]
- gper1 (138197644): G-protein coupled estrogen receptor 1 [K04246]
- fshr (138204820): follicle stimulating hormone receptor [K04247]
- 138195470: lutropin-choriogonadotropic hormone receptor [K04248]
- lhcgr (138195485): lutropin-choriogonadotropic hormone receptor [K04248]
- tshr (138203623): thyrotropin receptor [K04249]
- 138210056: thyrotropin receptor [K04249]
- 138213377: putative gonadotropin-releasing hormone II receptor isoform X1 [K04280]
- 138214776: gonadotropin-releasing hormone II receptor-like isoform X1 [K04280]
- 138214933: gonadotropin-releasing hormone II receptor-like [K04280]
- trhr2 (138192569): thyrotropin-releasing hormone receptor [K04282]
- 138193025: thyrotropin-releasing hormone receptor [K04282]
- trhra (138194548): thyrotropin-releasing hormone receptor [K04282]
- trhrb (138214811): thyrotropin-releasing hormone receptor [K04282]
- ghsra (138199695): growth hormone secretagogue receptor [K04284]
- prlhr2a (138191903): prolactin releasing hormone receptor [K04314]
- 138196932: prolactin releasing hormone receptor [K04314]
- prlh2r (138199666): prolactin releasing hormone receptor [K04314]
- mchr1b (138198186): melanin-concentrating hormone receptor 1 [K04320]
- mchr1a (138209069): melanin-concentrating hormone receptor 1 [K04320]
- prkacaa (138197916): (RefSeq) protein kinase, cAMP-dependent, catalytic, alpha, genome duplicate a isoform X1 [K04345; EC 2.7.11.11]
- prkacba (138198539): (RefSeq) protein kinase, cAMP-dependent, catalytic, beta a isoform X1 [K04345; EC 2.7.11.11]
- prkacbb (138203011): (RefSeq) protein kinase, cAMP-dependent, catalytic, beta b isoform X1 [K04345; EC 2.7.11.11]
- 138209658: cAMP-dependent protein kinase catalytic subunit alpha [K04345; EC 2.7.11.11]
- 138209143: guanine nucleotide-binding protein subunit alpha-12 [K04346]
- gng12a (138192266): guanine nucleotide-binding protein G(I)/G(S)/G(O) subunit gamma-12 [K04347]
- 138198088: guanine nucleotide-binding protein G(I)/G(S)/G(O) subunit gamma-12 [K04347]
- rapgef4a (138200871): Rap guanine nucleotide exchange factor 4 [K04351]
- 138202803: Rap guanine nucleotide exchange factor 4 [K04351]
- jak2b (138191461): (RefSeq) tyrosine-protein kinase JAK2 [K04447; EC 2.7.10.2]
- jak2a (138206822): (RefSeq) tyrosine-protein kinase JAK2a isoform X1 [K04447; EC 2.7.10.2]
- 138191784: mothers against decapentaplegic homolog 4 [K04501]
- smad4a (138212194): mothers against decapentaplegic homolog 4 [K04501]
- smad10a (138214408): mothers against decapentaplegic homolog 4 [K04501]
- 138214877: mothers against decapentaplegic homolog 4 [K04501]
- 138192629: Ras homolog gene family, member A [K04513]
- 138192827: Ras homolog gene family, member A [K04513]
- rhoab (138193538): rho-related GTP-binding protein RhoA-B [K04513]
- 138194126: Ras homolog gene family, member A [K04513]
- rhoca (138197458): ras homolog family member Ca [K04513]
- ins (138194919): insulin [K04526]
- insb (138211340): insulin [K04526]
- insrb (138198838): (RefSeq) insulin receptor b [K04527; EC 2.7.10.1]
- insra (138203144): (RefSeq) insulin receptor a [K04527; EC 2.7.10.1]
- gnao1a (138192542): guanine nucleotide-binding protein G(o) subunit alpha [K04534]
- gnao1b (138212908): guanine nucleotide-binding protein G(o) subunit alpha [K04534]
- gnb1a (138192596): guanine nucleotide-binding protein G(I)/G(S)/G(T) subunit beta-1 [K04536]
- gnb1b (138195591): guanine nucleotide-binding protein G(I)/G(S)/G(T) subunit beta-1 [K04536]
- gnb2 (138196524): guanine nucleotide-binding protein G(I)/G(S)/G(T) subunit beta-2 [K04537]
- gnb5a (138206341): guanine nucleotide-binding protein subunit beta-5 [K04539]
- 138213366: guanine nucleotide-binding protein subunit beta-5 [K04539]
- gng3 (138196636): guanine nucleotide-binding protein G(I)/G(S)/G(O) subunit gamma-3 [K04540]
- 138195540: guanine nucleotide-binding protein G(I)/G(S)/G(O) subunit gamma-4 [K04541]
- 138192353: guanine nucleotide-binding protein G(I)/G(S)/G(O) subunit gamma-10 [K04542]
- gng5 (138203081): guanine nucleotide-binding protein G(I)/G(S)/G(O) subunit gamma-5 [K04542]
- 138200149: guanine nucleotide-binding protein G(I)/G(S)/G(O) subunit gamma-7 [K04543]
- gng8 (138196435): guanine nucleotide-binding protein G(I)/G(S)/G(O) subunit gamma-8 [K04544]
- gng10 (138204619): guanine nucleotide-binding protein G(I)/G(S)/G(O) subunit gamma-10 [K04545]
- gng13b (138198410): guanine nucleotide-binding protein G(I)/G(S)/G(O) subunit gamma-13 [K04547]
- 138209007: guanine nucleotide-binding protein G(I)/G(S)/G(O) subunit gamma-13 [K04547]
- gngt1 (138214911): guanine nucleotide-binding protein G(T) subunit gamma-T1 [K04548]
- gngt2b (138204582): guanine nucleotide-binding protein G(I)/G(S)/G(O) subunit gamma-T2 [K04549]
- calcr (138214465): calcitonin receptor [K04576]
- 138204646: corticotropin releasing hormone receptor 1 [K04578]
- crhr1 (138207715): corticotropin releasing hormone receptor 1 [K04578]
- crhr2 (138203062): corticotropin releasing hormone receptor 2 [K04579]
- gcgrb (138192407): glucagon receptor [K04583]
- gcgra (138197921): glucagon receptor [K04583]
- 138201829: glucagon receptor [K04583]
- ghrhrl (138198756): growth hormone releasing hormone receptor [K04584]
- pth3r (138201979): parathyroid hormone receptor 1 [K04585]
- pth1r (138203059): parathyroid hormone receptor 1 [K04585]
- ghrhrb (138200346): vasoactive intestinal peptide receptor 1 [K04589]
- ghrhra (138203101): vasoactive intestinal peptide receptor 1 [K04589]
- vipr1b (138204285): vasoactive intestinal peptide receptor 1 [K04589]
- 138204657: vasoactive intestinal peptide receptor 1 [K04589]
- 138207399: vasoactive intestinal peptide receptor 1 [K04589]
- gnai3 (138193195): guanine nucleotide-binding protein G(i) subunit alpha [K04630]
- gnas (138193109): guanine nucleotide-binding protein G(s) subunit alpha [K04632]
- 138196930: guanine nucleotide-binding protein G(s) subunit alpha [K04632]
- 138210566: guanine nucleotide-binding protein G(q) subunit alpha-like [K04634]
- 138198767: guanine nucleotide-binding protein subunit alpha-11 [K04635]
- gna11b (138200134): guanine nucleotide-binding protein subunit alpha-11 [K04635]
- 138204743: guanine nucleotide-binding protein subunit alpha-13 [K04639]
- gna13b (138214215): guanine nucleotide-binding protein subunit alpha-13 [K04639]
- amh (138198677): anti-mullerian hormone [K04665]
- 138215213: bone morphogenetic protein receptor type-1A-like isoform X1 [K04673; EC 2.7.11.30]
- acvr1l (138200115): (RefSeq) activin receptor type-1 [K04675; EC 2.7.11.30]
- 138200802: activin receptor type-1-like [K04675; EC 2.7.11.30]
- smad1 (138209324): mothers against decapentaplegic homolog 1 [K04676]
- stat3 (138197770): signal transducer and activator of transcription 3 [K04692]
- mchr2b (138211649): melanin-concentrating hormone receptor 2 [K05054]
- lepr (138200466): leptin receptor [K05062]
- epor (138198401): erythropoietin receptor [K05079]
- ghra (138191677): growth hormone receptor a isoform X1 [K05080]
- 138205189: growth hormone receptor-like isoform X1 [K05080]
- prlra (138211047): prolactin receptor [K05081]
- mpl (138200440): thrombopoietin receptor [K05082]
- igf1ra (138206678): (RefSeq) insulin-like growth factor 1a receptor isoform X1 [K05087; EC 2.7.10.1]
- 138213361: insulin-like growth factor 1 receptor [K05087; EC 2.7.10.1]
- 138192424: cholecystokinin [K05226]
- ccka (138194502): cholecystokinin [K05226]
- cckb (138214810): cholecystokinin [K05226]
- 138202920: somatostatin [K05237]
- sst5 (138210632): somatostatin [K05237]
- sst1.1 (138212635): somatostatin [K05237]
- sst1.2 (138212637): somatostatin [K05237]
- avp (138215949): arginine vasopressin [K05242]
- oxt (138215923): oxytocin-neurophysin 1 [K05243]
- hcrt (138197771): hypocretin (orexin) neuropeptide [K05246]
- tshba (138197529): thyrotropin subunit beta [K05251]
- 138208011: thyrotropin subunit beta [K05251]
- gnrh2 (138199432): gonadotropin-releasing hormone [K05252]
- trh (138193406): thyrotropin-releasing hormone [K05253]
- 138193972: corticotropin-releasing hormone [K05256]
- crhb (138199251): corticotropin-releasing hormone [K05256]
- 138199453: urocortin 2/3 [K05257]
- ucn3l (138207583): urocortin 2/3 [K05257]
- 138199157: glucagon [K05259]
- gcgb (138200684): glucagon [K05259]
- ghrh (138199552): growth hormone-releasing hormone [K05260]
- vip (138194972): vasoactive intestinal peptide [K05264]
- 138197903: motilin receptor [K05266]
- mlnr (138205334): motilin receptor [K05266]
- prlh2 (138199481): prolactin-releasing peptide [K05269]
- lepb (138207595): leptin [K05424]
- epoa (138204086): erythropoietin [K05437]
- smtla (138196900): growth hormone [K05438]
- gh1 (138207908): growth hormone [K05438]
- 138202442: prolactin-like isoform X1 [K05439]
- igf3 (138192089): insulin-like growth factor 1 [K05459]
- igf1 (138192445): insulin-like growth factor 1 [K05459]
- 138215262: thyroid hormone receptor alpha [K05547]
- src (138193675): (RefSeq) proto-oncogene tyrosine-protein kinase Src isoform X1 [K05704; EC 2.7.10.2]
- 138197295: proto-oncogene tyrosine-protein kinase Src-like isoform X1 [K05704; EC 2.7.10.2]
- 138215187: D(1)-like dopamine receptor [K05840]
- 138195106: 1-phosphatidylinositol 4,5-bisphosphate phosphodiesterase beta-1-like [K05858; EC 3.1.4.11]
- plcb2 (138199782): 1-phosphatidylinositol 4,5-bisphosphate phosphodiesterase beta-2 [K05858; EC 3.1.4.11]
- 138203578: 1-phosphatidylinositol 4,5-bisphosphate phosphodiesterase beta-4-like isoform X1 [K05858; EC 3.1.4.11]
- plcb1l (138203580): 1-phosphatidylinositol 4,5-bisphosphate phosphodiesterase beta-1 isoform X1 [K05858; EC 3.1.4.11]
- plcb3 (138204130): LOW QUALITY PROTEIN: 1-phosphatidylinositol 4,5-bisphosphate phosphodiesterase beta-3 [K05858; EC 3.1.4.11]
- itgav (138201518): integrin alpha V [K06487]
- itgb3a (138197734): integrin beta 3 [K06493]
- 138201935: integrin beta 3 [K06493]
- thpo (138196873): thrombopoietin [K06854]
- irs2b (138200985): insulin receptor substrate 2 [K07187]
- adipor1a (138202286): adiponectin receptor [K07297]
- 138202720: adiponectin receptor [K07297]
- stk11 (138202845): (RefSeq) serine\/threonine-protein kinase STK11 [K07298; EC 2.7.11.1]
- 138204561: cGMP-dependent protein kinase 1-like isoform X1 [K07376; EC 2.7.11.12]
- rapgef3 (138192937): Rap guanine nucleotide exchange factor 3 [K08014]
- 138202703: islet amyloid polypeptide [K08039]
- 138200357: adenylate cyclase type 1-like isoform X1 [K08041; EC 4.6.1.1]
- 138202993: adenylate cyclase type 1-like isoform X1 [K08041; EC 4.6.1.1]
- adcy2a (138194463): (RefSeq) adenylate cyclase type 2 [K08042; EC 4.6.1.1]
- adcy2b (138214651): (RefSeq) adenylate cyclase type 2b isoform X1 [K08042; EC 4.6.1.1]
- adcy3b (138203487): (RefSeq) adenylate cyclase type 3 [K08043; EC 4.6.1.1]
- adcy3a (138211888): (RefSeq) adenylate cyclase type 3 isoform X1 [K08043; EC 4.6.1.1]
- adcy5 (138201462): (RefSeq) adenylate cyclase type 5 isoform X1 [K08045; EC 4.6.1.1]
- adcy6a (138192597): (RefSeq) adenylate cyclase type 6 [K08046; EC 4.6.1.1]
- 138193075: adenylate cyclase type 6-like [K08046; EC 4.6.1.1]
- adcy7 (138213225): (RefSeq) adenylate cyclase type 7 isoform X1 [K08047; EC 4.6.1.1]
- 138203423: adenylate cyclase type 8 [K08048; EC 4.6.1.1]
- adcy8 (138210870): (RefSeq) adenylate cyclase type 8 isoform X1 [K08048; EC 4.6.1.1]
- 138198013: adenylate cyclase type 9-like isoform X1 [K08049; EC 4.6.1.1]
- adcy9a (138209081): (RefSeq) adenylate cyclase type 9 [K08049; EC 4.6.1.1]
- slc16a10 (138205691): MFS transporter, MCT family, solute carrier family 16 (monocarboxylic acid transporters), member 10 [K08187]
- thrb (138214638): thyroid hormone receptor beta [K08362]
- 138199373: receptor activity-modifying protein 3-like [K08449]
- 138195076: lutropin subunit beta [K08521]
- cga (138199993): glycoprotein hormones alpha chain [K08522]
- esr1 (138203385): estrogen receptor alpha [K08550]
- 138205133: estrogen receptor beta [K08551]
- esr2a (138205578): estrogen receptor beta [K08551]
- appl1 (138210422): DCC-interacting protein 13 alpha [K08733]
- 138197267: solute carrier organic anion transporter family member 1C1-like [K08747]
- agt (138195259): angiotensinogen [K09821]
- 138209756: signal transducer and activator of transcription 5B [K11224]
- gucy2ca (138198249): (RefSeq) guanylyl cyclase C [K12320; EC 4.6.1.2]
- gucy2cb (138202223): (RefSeq) guanylyl cyclase C [K12320; EC 4.6.1.2]
- 138197589: atrial natriuretic peptide receptor 1-like [K12323; EC 4.6.1.2]
- npr1a (138209890): (RefSeq) LOW QUALITY PROTEIN: atrial natriuretic peptide receptor 1 [K12323; EC 4.6.1.2]
- 138198551: atrial natriuretic peptide receptor 2-like [K12324; EC 4.6.1.2]
- npr2 (138205337): (RefSeq) atrial natriuretic peptide receptor 2 [K12324; EC 4.6.1.2]
- 138214149: LOW QUALITY PROTEIN: atrial natriuretic peptide receptor 1-like [K12324; EC 4.6.1.2]
- npr3 (138195684): atrial natriuretic peptide clearance receptor [K12325]
- 138206116: calcitonin [K12332]
- calca (138213176): calcitonin [K12332]
- 138192088: natriuretic peptide A [K12334]
- nppal (138192079): natriuretic peptide C [K12336]
- nppcl (138194079): natriuretic peptide C [K12336]
- nppc (138200324): natriuretic peptide C [K12336]
- nos1 (138215798): (RefSeq) nitric oxide synthase 1 [K13240; EC 1.14.13.39]
- bmpr1ba (138192029): (RefSeq) bone morphogenetic protein receptor type-1B [K13578; EC 2.7.11.30]
- bmpr1bb (138212217): (RefSeq) bone morphogenetic protein receptor, type IBb [K13578; EC 2.7.11.30]
- igf2b (138206276): insulin-like growth factor 2 [K13769]
- 138192345: solute carrier family 40 (iron-regulated transporter), member 1 [K14685]
- slc40a1 (138201423): solute carrier family 40 (iron-regulated transporter), member 1 [K14685]
- hephl1b (138196385): (RefSeq) ferroxidase HEPHL1 isoform X1 [K14735; EC 1.16.3.1]
- pdyn (138192078): proenkephalin B (prodynorphin) [K15840]
- smad5 (138211413): mothers against decapentaplegic homolog 5 [K16790]
- smad9 (138196336): mothers against decapentaplegic homolog 9 [K16791]
- dio2 (138212171): (RefSeq) type II iodothyronine deiodinase [K17904; EC 1.21.99.4]
- prkg2 (138210243): (RefSeq) cGMP-dependent protein kinase 2 [K19477; EC 2.7.11.12]
- 138213514: cGMP-dependent protein kinase 2 [K19477; EC 2.7.11.12]
- 138192659: hepcidin-like [K23106]
- 138192668: hepcidin-like [K23106]
- 138192674: hepcidin-like [K23106]
- 138192681: hepcidin-like [K23106]
- 138192702: hepcidin-like [K23106]
- hamp (138193457): hepcidin-1 [K23106]
- ucn1 (138212081): urocortin [K23142]
- 138199973: guanylate cyclase activator 2 [K25556]
